Organism: Olea europaea
Source: MapMan bin assignment (PLAZA 5.0)

Genes assigned to this bin (2):
- Oeu042579.1
- Oeu042580.1

MapMan bin: RNA processing > organelle machinery > pre-mRNA splicing > plastidial RNA splicing > splicing factor (OTP70)
Identifier: 16.11.4.1.5
Parent bin: RNA processing > organelle machinery > pre-mRNA splicing > plastidial RNA splicing
